A KEGG organism pathway
Organism: Capnocytophaga endodontalis (Prokaryotes > Bacteria > Bacteroidota > Capnocytophaga)
Derived from the reference map by orthology, which does not show that the pathway is active here.
Only part of this genome's gene assignments is listed here.

Reactions
  L-Selenocysteine => L-Alanine + Hydrogen selenide. L-Selenocysteine + Reduced acceptor <=> Hydrogen selenide + L-Alanine + Acceptor (R03599, EC 4.4.1.16). Catalysed by cysteine desulfurase / selenocysteine lyase: CBG49_11755.
  Selenate => Adenylyl selenate. ATP + Selenate <=> Diphosphate + Adenylyl selenate (R04929, EC 2.7.7.4). Catalysed by sulfate adenylyltransferase subunit 1: CBG49_13020; sulfate adenylyltransferase subunit 2: CBG49_03535.
  L-Selenocystathionine => Selenohomocysteine. L-Selenocystathionine + H2O <=> Selenohomocysteine + Ammonia + Pyruvate (R04941, EC 4.4.1.13). Catalysed by cysteine-S-conjugate beta-lyase: CBG49_11490.
  Selenohomocysteine => L-Selenomethionine. Selenohomocysteine + 5-Methyltetrahydropteroyltri-L-glutamate <=> L-Selenomethionine + Tetrahydropteroyltri-L-glutamate (R09365, EC 2.1.1.14). Catalysed by 5-methyltetrahydropteroyltriglutamate--homocysteine methyltransferase: CBG49_12965.
  L-Selenomethionine => Selenomethionyl-tRNA(Met). ATP + L-Selenomethionine + tRNA(Met) <=> AMP + Diphosphate + Selenomethionyl-tRNA(Met) (R04773, EC 6.1.1.10). Catalysed by methionyl-tRNA synthetase: CBG49_12340.
  Selenite => Hydrogen selenide. Hydrogen selenide + 3 NADP+ + 3 H2O <=> Selenite + 3 NADPH + 5 H+ (R03596, EC 1.8.1.9). Catalysed by thioredoxin reductase (NADPH): trxB (CBG49_07480), CBG49_09680.
  Methylselenic acid => Methaneselenol. 2 NADPH + 2 H+ + Methylselenic acid <=> 2 NADP+ + 2 H2O + Methaneselenol (R09372, EC 1.8.1.9). Catalysed by thioredoxin reductase (NADPH): trxB, CBG49_09680.

This pathway is Selenocompound metabolism - Capnocytophaga endodontalis.
KEGG pathway capn00450
Class: Metabolism > Metabolism of other amino acids
